MapMan bin: Nutrient uptake > transition metal homeostasis > metallochaperone activities > iron storage protein (FER)
Species: Manihot esculenta
Database: MapMan bin assignment (MapMan store resource 540)
Identifier: 25.4.3.3
Parent bin: Nutrient uptake > transition metal homeostasis > metallochaperone activities

Genes assigned to this bin (4):
LOC110619691 LOC110619936 LOC110622202 LOC110624811
